# Fructose and mannose metabolism - Thermococcus celer
KEGG pathway tce00051
Organism: Thermococcus celer (Prokaryotes > Archaea > Methanobacteriota > Thermococcus)
Derived from the reference map by orthology, which does not show that the pathway is active here.
Only part of this genome's gene assignments is listed here.
Class: Metabolism > Carbohydrate metabolism

[GDP-Man biosynthesis, Fru-6P => GDP-Man (module M01000, complete in this genome)]
1. D-Fructose 6-phosphate <=> D-Mannose 6-phosphate. D-Mannose 6-phosphate <=> D-Fructose 6-phosphate (R00772, EC 5.3.1.8). Catalysed by mannose-1-phosphate guanylyltransferase / mannose-6-phosphate isomerase: cpsB (A3L02_00535).
2. D-Mannose 6-phosphate <=> D-Mannose 1-phosphate (R01818, EC 5.4.2.8). Catalysed by phosphomannomutase / phosphoglucomutase: A3L02_00545.
3. D-Mannose 1-phosphate => GDP-mannose. GTP + D-Mannose 1-phosphate <=> Diphosphate + GDP-mannose (R00885, EC 2.7.7.13). Catalysed by mannose-1-phosphate guanylyltransferase: A3L02_04075, A3L02_09690; mannose-1-phosphate guanylyltransferase / mannose-6-phosphate isomerase: cpsB.

[Further reactions]
  D-Fructose => D-Fructose 6-phosphate. ATP + D-Fructose <=> ADP + D-Fructose 6-phosphate (R00760, EC 2.7.1.4). Catalysed by fructokinase: A3L02_05580.
  D-Fructose 1,6-bisphosphate => D-Fructose 6-phosphate. D-Fructose 1,6-bisphosphate + H2O <=> D-Fructose 6-phosphate + Orthophosphate (R00762, EC 3.1.3.11). Catalysed by fructose 1,6-bisphosphate aldolase/phosphatase: A3L02_06470.
  D-Fructose 1,6-bisphosphate <=> D-Glyceraldehyde 3-phosphate. D-Fructose 1,6-bisphosphate <=> Glycerone phosphate + D-Glyceraldehyde 3-phosphate (R01068, EC 4.1.2.13). Catalysed by fructose 1,6-bisphosphate aldolase/phosphatase: A3L02_06470; fructose-bisphosphate aldolase, class I: A3L02_03020.
  D-Glyceraldehyde 3-phosphate <=> Glycerone phosphate (R01015, EC 5.3.1.1). Catalysed by triosephosphate isomerase (TIM): A3L02_07465.
  D-Fructose 1-phosphate <=> Glycerone phosphate + D-Glyceraldehyde (R02568, EC 4.1.2.13). Catalysed by fructose 1,6-bisphosphate aldolase/phosphatase: A3L02_06470; fructose-bisphosphate aldolase, class I: A3L02_03020.
  D-Fructose 1-phosphate => D-Fructose 1,6-bisphosphate. ATP + D-Fructose 1-phosphate <=> ADP + D-Fructose 1,6-bisphosphate (R13203, EC 2.7.1.56). Catalysed by 1-phosphofructokinase: A3L02_01370.
  D-Fructose => D-Fructose 1-phosphate. Protein N(pi)-phospho-L-histidine + D-Fructose <=> Protein histidine + D-Fructose 1-phosphate (R03232, EC 2.7.1.202). Catalysed by fructose PTS system EIIBC or EIIC component: A3L02_01360.
  GDP-mannose => 2-(alpha-D-Mannosyl)-3-phosphoglycerate. GDP-mannose + 3-Phospho-D-glycerate <=> GDP + 2-(alpha-D-Mannosyl)-3-phosphoglycerate (R05768, EC 2.4.1.217). Catalysed by mannosyl-3-phosphoglycerate synthase: A3L02_00525.
  2-(alpha-D-Mannosyl)-3-phosphoglycerate => 2-O-(alpha-D-Mannosyl)-D-glycerate. 2-(alpha-D-Mannosyl)-3-phosphoglycerate + H2O <=> 2-O-(alpha-D-Mannosyl)-D-glycerate + Orthophosphate (R05790, EC 3.1.3.70). Catalysed by mannosyl-3-phosphoglycerate phosphatase: A3L02_00530.
  L-Fuculose 1-phosphate => (S)-Lactaldehyde + Glycerone phosphate. L-Fuculose 1-phosphate <=> Glycerone phosphate + (S)-Lactaldehyde (R02262, EC 4.1.2.17). Catalysed by L-fuculose-phosphate aldolase: A3L02_07570.

[Modules complete in this genome]
  GDP-Man biosynthesis, Fru-6P => GDP-Man (M01000)
